Organism: Nocardioides ganghwensis. Proteins placed by automatic annotation (unreviewed entries).

Sub-pathway: (S)-dihydroorotate from bicarbonate
Step 1 of 3: carbamoyl-phosphate synthase (glutamine-hydrolyzing) (EC 6.3.5.5); glutaminase (EC 3.5.1.2). Genes: carA (EUA07_05140, A0A4Q2SE96)
  hydrogencarbonate + L-glutamine + 2 ATP + H2O = carbamoyl phosphate + L-glutamate + 2 ADP + phosphate + 2 H(+) [RHEA:18633]
  L-glutamine + H2O = L-glutamate + NH4(+) [RHEA:15889]
Step 1 of 3: carbamoyl-phosphate synthase (glutamine-hydrolyzing) (EC 6.3.5.5); carbamoyl-phosphate synthase (ammonia) (EC 6.3.4.16). Genes: carB (EUA07_05145, A0A4Q2SEE4)
  hydrogencarbonate + L-glutamine + 2 ATP + H2O = carbamoyl phosphate + L-glutamate + 2 ADP + phosphate + 2 H(+) [RHEA:18633]
  hydrogencarbonate + NH4(+) + 2 ATP = carbamoyl phosphate + 2 ADP + phosphate + 2 H(+) [RHEA:18029]
Step 2 of 3: aspartate carbamoyltransferase (EC 2.1.3.2). Genes: pyrB (EUA07_05100, A0A4Q2SDH1)
  carbamoyl phosphate + L-aspartate = N-carbamoyl-L-aspartate + phosphate + H(+) [RHEA:20013]
Step 3 of 3: dihydroorotase (EC 3.5.2.3). Genes: pyrC (EUA07_05105, A0A4Q2SDG7)
  (S)-dihydroorotate + H2O = N-carbamoyl-L-aspartate + H(+) [RHEA:24296]

Sub-pathway: orotate from (S)-dihydroorotate (quinone route)
Step 1 of 1: dihydroorotate dehydrogenase (quinone) (EC 1.3.5.2). Genes: pyrD (EUA07_05150, A0A4Q2SHI7)
  (S)-dihydroorotate + a quinone = orotate + a quinol [RHEA:30187]

Sub-pathway: UMP from orotate
Step 1 of 2: orotate phosphoribosyltransferase (EC 2.4.2.10). Genes: pyrE (EUA07_19980, A0A4Q2S9M7)
  orotidine 5'-phosphate + diphosphate = orotate + 5-phospho-alpha-D-ribose 1-diphosphate [RHEA:10380]
Step 2 of 2: orotidine-5'-phosphate decarboxylase (EC 4.1.1.23). Genes: pyrF (EUA07_05165, A0A4V1RMS6)
  orotidine 5'-phosphate + H(+) = UMP + CO2 [RHEA:11596]

Not placed at a step:
Other members. Genes: EUA07_05160 (A0A4Q2SDH6)

Pathway: UMP biosynthesis via de novo pathway (pyrimidine metabolism) in Nocardioides ganghwensis.
